Organism: Sphingomonas oligophenolica. Proteins placed by automatic annotation (unreviewed entries).

Sub-pathway: (R)-pantoate from 3-methyl-2-oxobutanoate
Step 1 of 2: 3-methyl-2-oxobutanoate hydroxymethyltransferase (EC 2.1.2.11). Genes: panB (EAH84_03770, A0A502CL96)
  (6R)-5,10-methylene-5,6,7,8-tetrahydrofolate + 3-methyl-2-oxobutanoate + H2O = 2-dehydropantoate + (6S)-5,6,7,8-tetrahydrofolate [RHEA:11824]

Sub-pathway: (R)-pantothenate from (R)-pantoate and beta-alanine
Step 1 of 1: pantoate--beta-alanine ligase (AMP-forming) (EC 6.3.2.1). Genes: panC (EAH84_01220, A0A502CS81)
  (R)-pantoate + beta-alanine + ATP = (R)-pantothenate + AMP + diphosphate + H(+) [RHEA:10912]

Pathway: (R)-pantothenate biosynthesis (cofactor biosynthesis) in Sphingomonas oligophenolica.
